Lysine biosynthesis in unclassified Lactobacillus (metagenomic species pangenome msp_1947)
Subsystem of Gut microbiome atlas model msp_1947, a genome-scale metabolic model of unclassified Lactobacillus (metagenomic species pangenome msp_1947). It holds 11 reactions.
The model file names no subsystems; reactions are grouped by the subsystem or pathway that their identifiers have in BiGG, VMH, KEGG or MetaCyc, so a group may be only a fragment of its pathway.

reaction | equation | compartment | EC | gene rule | PMID
rxn01423: L-2-Aminoadipate:2-oxoglutarate aminotransferase | 2-Oxoglutarate + L-2-Aminoadipate <=> L-Glutamate + 2-Oxoadipate | cytosol | 2.6.1.39 | - | -
rxn03086: Acetyl-L,L-diaminopimelate aminotransferase | 2-Oxoglutarate + N-acetyl-LL-2,6-diaminopimelate <=> L-Glutamate + L-2-Acetamido-6-oxopimelate | cytosol | 2.6.1.- | - | -
rxn03030: Acetyl-CoA:L-2,3,4,5-tetrahydrodipicolinate N2-acetyltransferase | H2O + Acetyl-CoA + tetrahydrodipicolinate <=> CoA + L-2-Acetamido-6-oxopimelate | cytosol | 2.3.1.89 | - | -
rxn01972: N6-Acetyl-LL-2,6-diaminoheptanedioate amidohydrolase | H2O + N-acetyl-LL-2,6-diaminopimelate => Acetate + LL-2,6-Diaminopimelate | cytosol | 3.5.1.47 | - | -
rxn01973: N-Succinyl-LL-2,6-diaminoheptanedioate amidohydrolase | H2O + N-Succinyl-L-2,6-diaminopimelate <=> Succinate + LL-2,6-Diaminopimelate | cytosol | 3.5.1.18 | - | -
rxn01974: LL-2,6-Diaminoheptanedioate 2-epimerase | LL-2,6-Diaminopimelate <=> meso-2,6-Diaminopimelate | cytosol | 5.1.1.7 | - | -
rxn00313: meso-2,6-Diaminoheptanedioate carboxy-lyase | H+ + meso-2,6-Diaminopimelate => CO2 + L-Lysine | cytosol | 4.1.1.20 | - | -
rxn02011: UDP-N-acetylmuramoyl-L-alanyl-D-glutamate:meso-2,6- | ATP + meso-2,6-Diaminopimelate + UDP-N-acetylmuramoyl-L-alanyl-D-glutamate => ADP + Phosphate + H+ + UDP-N-acetylmuramoyl-L-alanyl-D-gamma-glutamyl-meso-2-6-diaminopimelate | cytosol | 6.3.2.13 | - | -
rxn03164: UDP-N-acetylmuramoyl-L-alanyl-D-glutamyl-meso-2,6- | ATP + Ala-Ala + UDP-N-acetylmuramoyl-L-alanyl-D-gamma-glutamyl-meso-2-6-diaminopimelate => ADP + Phosphate + H+ + UDP-N-acetylmuramoyl-L-alanyl-D-glutamyl-6-carboxy-L-lysyl-D-alanyl- D-alanine | cytosol | 6.3.2.10, 6.3.2.15 | - | -
rxn02928: 2,3,4,5-Tetrahydrodipicolinate:NAD+ oxidoreductase | NAD + tetrahydrodipicolinate <=> NADH + H+ + Dihydrodipicolinate | cytosol | 1.3.1.26 | - | -
rxn02929: 2,3,4,5-Tetrahydrodipicolinate:NADP+ oxidoreductase | NADP + tetrahydrodipicolinate <=> NADPH + H+ + Dihydrodipicolinate | cytosol | 1.3.1.26 | - | -